Organism: Drosophila melanogaster
EC: 2.4.1.17

## Reactions catalysed
Uridine diphosphate glucuronic acid + Alcohol <=> Uridine 5'-diphosphate + beta-D-Glucuronoside

Enzyme or complex: UDPglucuronate beta-D-glucuronosyltransferase (acceptor-unspecific) (UDP-glucuronosyltransferase, Ugt301D1, UniProt Q9VJ81)